RNA processing > RNA surveillance > exosome complex > EXO9 core complex
Lolium perenne, MapMan bin assignment (PLAZA 5.0)

Identifier: 16.4.1.1
Parent bin: RNA processing > RNA surveillance > exosome complex
Child terms with annotated genes: RNA processing > RNA surveillance > exosome complex > EXO9 core complex > component RRP41 (1); RNA processing > RNA surveillance > exosome complex > EXO9 core complex > component RRP42 (1); RNA processing > RNA surveillance > exosome complex > EXO9 core complex > component RRP43 (1); RNA processing > RNA surveillance > exosome complex > EXO9 core complex > component RRP45 (2); RNA processing > RNA surveillance > exosome complex > EXO9 core complex > component RRP46 (1); RNA processing > RNA surveillance > exosome complex > EXO9 core complex > component RRP4 (1); RNA processing > RNA surveillance > exosome complex > EXO9 core complex > component CSL4 (1); RNA processing > RNA surveillance > exosome complex > EXO9 core complex > component MTR3/RRP41L (1)

RNA processing > RNA surveillance > exosome complex > EXO9 core complex > component RRP41 (1):
- V3.Lp_chr1_0G17994

RNA processing > RNA surveillance > exosome complex > EXO9 core complex > component RRP42 (1):
- V3.Lp_chr7_0.1G6562

RNA processing > RNA surveillance > exosome complex > EXO9 core complex > component RRP43 (1):
- V3.Lp_chr4_0G10084

RNA processing > RNA surveillance > exosome complex > EXO9 core complex > component RRP45 (2):
- V3.Lp_chr6_0G10144
- V3.Lp_chr1_0G16258

RNA processing > RNA surveillance > exosome complex > EXO9 core complex > component RRP46 (1):
- V3.Lp_chr6_0G17178

RNA processing > RNA surveillance > exosome complex > EXO9 core complex > component RRP4 (1):
- V3.Lp_chr2_0G18012

RNA processing > RNA surveillance > exosome complex > EXO9 core complex > component CSL4 (1):
V3.Lp_chr5_0G17564

RNA processing > RNA surveillance > exosome complex > EXO9 core complex > component MTR3/RRP41L (1):
V3.Lp_chr2_0G4286
